# Polyketide sugar unit biosynthesis - Leclercia sp. W17
KEGG pathway lee00523
Organism: Leclercia sp. W17 (Prokaryotes > Bacteria > Enterobacteria > Leclercia)
Derived from the reference map by orthology, which does not show that the pathway is active here.
Class: Metabolism > Metabolism of terpenoids and polyketides

dTDP-L-Rha biosynthesis, Glc-1P => dTDP-L-Rha (module M00793, partly present)
1) D-Glucose 1-phosphate => dTDP-glucose. dTTP + D-Glucose 1-phosphate <=> Diphosphate + dTDP-glucose (R02328, EC 2.7.7.24). Catalysed by glucose-1-phosphate thymidylyltransferase: rfbA (DVA44_07930).
2) dTDP-glucose => dTDP-4-oxo-6-deoxy-D-glucose. dTDP-glucose <=> dTDP-4-oxo-6-deoxy-D-glucose + H2O (R06513, EC 4.2.1.46). Catalysed by dTDP-glucose 4,6-dehydratase: rfbB (DVA44_07925).
3) dTDP-4-oxo-6-deoxy-D-glucose => dTDP-4-dehydro-beta-L-rhamnose. Reaction R06514. No gene is listed for this step.
4) dTDP-4-dehydro-beta-L-rhamnose => dTDP-L-rhamnose. Reaction R02777. No gene is listed for this step.
